# Phototransduction - fly - Echinops telfairi (small Madagascar hedgehog)
KEGG pathway etf04745
Organism: Echinops telfairi (small Madagascar hedgehog) (Eukaryotes > Animals > Mammals > other Eutheria)
The steps and any description are KEGG's general ones. This genome's genes are matched to them by orthology.
Class: Organismal Systems > Sensory system

[Interactions and regulation (reference wiring, genes placed by orthology)]
  CALM2 group (CALM2, CALML4, CALML3, CALM1, CALM3, CALML6, CALML5, 101638094 [CALM], 101651650 [CALM], 115871000 [CALM]) binds MYO3A/101639637 [MYO3].
  MYO3A/101639637 [MYO3] binds 101659333 [ACTB_G1].
  GNG13/101637893 [GNAQ] activates PLCB1 group (PLCB1, PLCB3, PLCB4, 101650582 [PLCB]).
  PLCB1 group activates Diacylglycerol and D-myo-Inositol 1,4,5-trisphosphate.
  Diacylglycerol activates PRKCA.
  PRKCA activates TRPC4 by phosphorylation.
  D-myo-Inositol 1,4,5-trisphosphate activates ITPR1.
  Arachidonate activates TRPC4.
  Calcium cation activates PRKCA.
  Calcium cation binds CALM2 group.
  Calcium cation acts indirectly on TRPC4.

[Genes]
  GRK2 (101645252): beta-adrenergic receptor kinase 1 [K00910; EC 2.7.11.15]
  GRK3 (101650611): beta-adrenergic receptor kinase 2 isoform X5 [K00910; EC 2.7.11.15]
  101638094: calmodulin-alpha-like [K02183]
  CALM2 (101643468): calmodulin-2 [K02183]
  CALML4 (101649322): calmodulin-like protein 4 isoform X1 [K02183]
  CALML3 (101650375): calmodulin-like protein 3 [K02183]
  101651650: neo-calmodulin-like [K02183]
  CALM1 (101654870): calmodulin-1 [K02183]
  CALM3 (101656820): calmodulin-3 [K02183]
  CALML6 (101662569): calmodulin-like protein 6 [K02183]
  CALML5 (101662916): calmodulin-like protein 5 [K02183]
  115871000: calmodulin-A-like [K02183]
  PRKCA (101638289): protein kinase C alpha type [K02677; EC 2.7.11.13]
  CAMK2B (101638605): calcium/calmodulin-dependent protein kinase type II subunit beta isoform X1 [K04515; EC 2.7.11.17]
  CAMK2G (101644337): calcium/calmodulin-dependent protein kinase type II subunit gamma [K04515; EC 2.7.11.17]
  CAMK2D (101651457): calcium/calmodulin-dependent protein kinase type II subunit delta isoform X3 [K04515; EC 2.7.11.17]
  CAMK2A (101664486): calcium/calmodulin-dependent protein kinase type II subunit alpha isoform X1 [K04515; EC 2.7.11.17]
  GNG13 (101653350): guanine nucleotide-binding protein G(I)/G(S)/G(O) subunit gamma-13 [K04547]
  101637893: guanine nucleotide-binding protein G(q) subunit alpha [K04634]
  ITPR1 (101654141): inositol 1,4,5-trisphosphate receptor type 1 [K04958]
  TRPC4 (101651194): transient receptor potential cation channel subfamily C member 4 [K04967]
  101659333: LOW QUALITY PROTEIN: actin, cytoplasmic 2-like [K05692]
  PLCB1 (101647679): 1-phosphatidylinositol 4,5-bisphosphate phosphodiesterase beta-1 [K05858; EC 3.1.4.11]
  101650582: 1-phosphatidylinositol 4,5-bisphosphate phosphodiesterase beta-2 [K05858; EC 3.1.4.11]
  PLCB3 (101651304): 1-phosphatidylinositol 4,5-bisphosphate phosphodiesterase beta-3 isoform X1 [K05858; EC 3.1.4.11]
  PLCB4 (101656854): 1-phosphatidylinositol 4,5-bisphosphate phosphodiesterase beta-4 isoform X3 [K05858; EC 3.1.4.11]
  101639637: myosin-IIIb isoform X1 [K08834; EC 2.7.11.1]
  MYO3A (101657675): myosin-IIIa [K08834; EC 2.7.11.1]
  DAGLB (101644257): diacylglycerol lipase-beta [K13806; EC 3.1.1.116]
  DAGLA (101649879): diacylglycerol lipase-alpha [K13806; EC 3.1.1.116]
  PPEF2 (101653335): LOW QUALITY PROTEIN: serine/threonine-protein phosphatase with EF-hands 2 [K13807; EC 3.1.3.16]
  PPEF1 (101657433): serine/threonine-protein phosphatase with EF-hands 1 [K13807; EC 3.1.3.16]
